EMBL GEMs Pedobacter ruber DSM 24536: Reactions with no subsystem
Organism: Pedobacter ruber DSM 24536
18 reactions and 13 genes.

- Arsenate + Reduced thioredoxin => Arsenite + H2O + Oxidized thioredoxin in the cytosol. Arsenate reductase (thioredoxin) (EC 1.20.4.4), encoded by WP_090700909.1.
- 4-Carboxymuconolactone => CO2 + H+ + 5-Oxo-4,5-dihydrofuran-2-acetate in the cytosol. 4 carboxymuconolactone decarboxylase (EC 4.1.1.44), encoded by WP_090703042.1.
- O-Acetyl-L-serine + Thiosulfate => Acetate + S-Sulfo-L-cysteine in the cytosol. CYSS2 (EC 2.5.1.47), encoded by WP_090697948.1.
- (S)-3-Hydroxydodecanoyl-CoA <=> H2O + Trans Dodec 2 enoyl CoA in the cytosol. 3 hydroxyacyl CoA dehydratase  3 hydroxydodecanoyl CoA, no gene assigned.
- Oxidized glutathione + 2 H2O <=> 2 Reduced glutathione + Hydrogen peroxide in the extracellular space. Glutathione peroxidase, encoded by WP_090700384.1.
- Acetoacetyl-CoA + H+ + Nicotinamide adenine dinucleotide - reduced <=> Nicotinamide adenine dinucleotide + S 3 Hydroxybutyryl CoA in the cytosol. 3 hydroxyacyl CoA dehydrogenase  acetoacetyl CoA, encoded by WP_090698083.1 or WP_090705839.1.
- S 3 Hydroxybutyryl CoA <=> Crotonoyl-CoA + H2O in the cytosol. 3 hydroxyacyl CoA dehydratase  3 hydroxybutanoyl CoA, no gene assigned.
- 5-Formamido-1-(5-phospho-D-ribosyl)imidazole-4-carboxamide => H2O + IMP in the cytosol. IMP cyclohydrolase (EC 3.5.4.10), encoded by WP_090704499.1.
- 3-Oxohexanoyl-CoA + Coenzyme A => Acetyl-CoA + Butanoyl-CoA in the cytosol. 3-ketoacyl-CoA thiolase (EC 2.3.1.9), encoded by WP_090706402.1.
- Acetoacetyl-CoA + Acetyl-CoA + H2O => Coenzyme A + H+ + Hydroxymethylglutaryl CoA in the cytosol. Hydroxymethylglutaryl CoA synthase (ir) (EC 2.3.3.10), no gene assigned.
- Coenzyme A + Pyruvate + Ferredoxin (oxidized form 4:2) <=> Acetyl-CoA + CO2 + H+ + Ferredoxin (reduced form 4:2) in the cytosol. Pyruvate synthase, no gene assigned.
- 3-Phospho-D-glyceroyl phosphate + ADP <=> 3-Phospho-D-glycerate + ATP in the cytosol. Phosphoglycerate kinase, encoded by WP_090698619.1.
- 3-Phospho-D-glycerate <=> D-Glycerate 2-phosphate in the cytosol. Phosphoglycerate mutase (EC 5.4.2.12), encoded by WP_090700429.1.
- D-Fructose => D-Glucose in the cytosol. Xylose isomerase (EC 5.3.1.5), encoded by WP_090705435.1.
- L-Cysteine + H+ + Nicotinamide adenine dinucleotide phosphate - reduced => L-Alanine + Hydrogen sulfide + Nicotinamide adenine dinucleotide phosphate in the cytosol. Cysteine lyase (nadph), encoded by WP_090704888.1.
- 0.000215957 10-Formyltetrahydrofolate + 0.497466 L-Alanine + 0.000215957 S-Adenosyl-L-methionine + 0.286451 L-Arginine + 0.233442 L-Asparagine + 0.233442 L-Aspartate + 52.4155 ATP + 0.00504062 Calcium + 0.00504062 Chloride + 0.000557809 Coenzyme A + 9.68419e-05 Co2+ + 0.129292 CTP + 0.000686609 Cu2+ + 0.0886878 L-Cysteine + 0.0253397 DATP + 0.0261638 DCTP + 0.0261638 DGTP + 0.0253397 DTTP + 0.000215957 Flavin adenine dinucleotide oxidized + 0.00650293 Fe2+ + 0.00756142 Fe3+ + 0.254849 L-Glutamine + 0.254849 L-Glutamate + 0.59329 Glycine + 0.208303 GTP + 47.0666 H2O + 0.0917461 L-Histidine + 0.281354 L-Isoleucine + 0.189029 Potassium + 0.436303 L-Leucine + 0.332324 L-Lysine + 0.148832 L-Methionine + 0.00840103 Magnesium + 0.000215957 5,10-Methylenetetrahydrofolate + 0.000669178 Mn2+ + 9.68419e-05 Menaquinol 8 + 0.00177318 Nicotinamide adenine dinucleotide + 0.000432883 Nicotinamide adenine dinucleotide phosphate + 0.179414 L-Phenylalanine + 0.214074 L-Proline + 0.000215957 Pyridoxal 5'-phosphate + 0.000215957 Riboflavin + 0.208977 L-Serine + 0.004201 Sulfate + 0.000215957 5,6,7,8-Tetrahydrofolate + 0.000215957 Thiamine diphosphate + 0.245675 L-Threonine + 0.0550478 L-Tryptophan + 0.133541 L-Tyrosine + 0.0968419 Undecaprenyl-diphospho-N-acetylmuramoyl-(N-acetylglucosamine)-L-ala-D-glu-meso-2,6-diaminopimeloyl-D-ala-D-ala + 0.139553 UTP + 0.409798 L-Valine + 0.000330231 Zinc => 52.2462 ADP + 52.2462 H+ + 52.242 Phosphate + 0.749462 Diphosphate in the cytosol. Biomass reaction, no gene assigned.
- H2O + L Cystathionine => 2-Oxobutanoate + L-Cysteine + Ammonium in the cytosol. Cystathionine g lyase, encoded by WP_090705090.1.
- L-Cysteine + O-Succinyl-L-homoserine => H+ + Succinate + L Cystathionine in the cytosol. O succinylhomoserine lyase  L cysteine, no gene assigned.